Protein modification > phosphorylation > CAMK protein kinase superfamily > protein kinase (CRK)
Lotus japonicus, MapMan bin assignment (MapMan store resource 543)

Identifier: 18.4.5.5
Parent bin: Protein modification > phosphorylation > CAMK protein kinase superfamily

Genes assigned to this bin (6):
- lotjagi3g1v0401200
- lotjagi1g1v0294300
- lotjagi1g1v0662000
- lotjagi4g1v0107400
- lotjagi1g1v0795700
- lotjagi4g1v0071200
